Organism: Methylophaga sulfidovorans. Proteins placed by automatic annotation (unreviewed entries).

Member: ribonucleoside-diphosphate reductase (EC 1.17.4.1). Genes: SAMN04488079_10925 (A0A1I3YWF6), SAMN04488079_10924 (A0A1I3YWF7)
  a 2'-deoxyribonucleoside 5'-diphosphate + [thioredoxin]-disulfide + H2O = a ribonucleoside 5'-diphosphate + [thioredoxin]-dithiol [RHEA:23252]

Pathway: DNA replication (genetic information processing) in Methylophaga sulfidovorans.
